# Pantothenate and CoA biosynthesis - Pectobacterium atrosepticum JG10-08
KEGG pathway patr00770
Organism: Pectobacterium atrosepticum JG10-08 (Prokaryotes > Bacteria > Enterobacteria > Pectobacterium)
Derived from the reference map by orthology, which does not show that the pathway is active here.
Class: Metabolism > Metabolism of cofactors and vitamins

[Pantothenate biosynthesis, valine/L-aspartate => pantothenate (module M00119, complete in this genome)]
(1) L-Valine <=> 3-Methyl-2-oxobutanoic acid. L-Valine + 2-Oxoglutarate <=> 3-Methyl-2-oxobutanoic acid + L-Glutamate (R01214, EC 2.6.1.42). Catalysed by branched-chain amino acid aminotransferase: EV46_14690, EV46_21085.
(2) 3-Methyl-2-oxobutanoic acid => 2-Dehydropantoate. 5,10-Methylenetetrahydrofolate + 3-Methyl-2-oxobutanoic acid + H2O <=> Tetrahydrofolate + 2-Dehydropantoate (R01226, EC 2.1.2.11). Catalysed by 3-methyl-2-oxobutanoate hydroxymethyltransferase: panB (EV46_16495).
(3) 2-Dehydropantoate <=> (R)-Pantoate. (R)-Pantoate + NADP+ <=> 2-Dehydropantoate + NADPH + H+ (R02472, EC 1.1.1.169). Catalysed by 2-dehydropantoate 2-reductase: EV46_05725.
(4) New starting compound: L-Aspartate => beta-Alanine. L-Aspartate <=> beta-Alanine + CO2 (R00489, EC 4.1.1.11). Catalysed by aspartate 1-decarboxylase: EV46_16505.
(5) (R)-Pantoate + beta-Alanine => Pantothenate. ATP + (R)-Pantoate + beta-Alanine <=> AMP + Diphosphate + Pantothenate (R02473, EC 6.3.2.1). Catalysed by pantoate--beta-alanine ligase: panC (EV46_16500).

[Coenzyme A biosynthesis, pantothenate => CoA (module M00120, complete in this genome)]
(1) Pantothenate => D-4'-Phosphopantothenate. ATP + Pantothenate <=> ADP + D-4'-Phosphopantothenate (R03018, EC 2.7.1.33). Catalysed by type I pantothenate kinase: EV46_01140.
(2) D-4'-Phosphopantothenate => (R)-4'-Phosphopantothenoyl-L-cysteine. CTP + D-4'-Phosphopantothenate + L-Cysteine <=> CMP + Diphosphate + (R)-4'-Phosphopantothenoyl-L-cysteine (R04231, EC 6.3.2.5). Catalysed by phosphopantothenoylcysteine decarboxylase / phosphopantothenate---cysteine ligase: EV46_00765.
(3) (R)-4'-Phosphopantothenoyl-L-cysteine => Pantetheine 4'-phosphate. (R)-4'-Phosphopantothenoyl-L-cysteine <=> Pantetheine 4'-phosphate + CO2 (R03269, EC 4.1.1.36). Catalysed by phosphopantothenoylcysteine decarboxylase / phosphopantothenate---cysteine ligase: EV46_00765.
(4) Pantetheine 4'-phosphate <=> Dephospho-CoA. ATP + Pantetheine 4'-phosphate <=> Diphosphate + Dephospho-CoA (R03035, EC 2.7.7.3). Catalysed by pantetheine-phosphate adenylyltransferase: coaD (EV46_00795).
(5) Dephospho-CoA => CoA. ATP + Dephospho-CoA <=> ADP + CoA (R00130, EC 2.7.1.24). Catalysed by dephospho-CoA kinase: coaE (EV46_18640).

[Further reactions]
Pantetheine 4'-phosphate <=> Dephospho-CoA. Dephospho-CoA + H2O <=> Pantetheine 4'-phosphate + AMP (R03036, EC 3.6.1.9). Catalysed by nucleoside triphosphate diphosphatase: mazG (EV46_17705).
CoA + Apo-[acyl-carrier protein] => Acyl-carrier protein + Adenosine 3',5'-bisphosphate. CoA + Apo-[acyl-carrier protein] <=> Adenosine 3',5'-bisphosphate + Acyl-carrier protein (R01625, EC 2.7.8.7). Catalysed by holo-[acyl-carrier protein] synthase: acpS (EV46_16230); enterobactin synthetase component D / holo-[acyl-carrier protein] synthase: EV46_02460.
Acyl-carrier protein => Pantetheine 4'-phosphate + Apo-[acyl-carrier protein]. Acyl-carrier protein + H2O <=> Pantetheine 4'-phosphate + Apo-[acyl-carrier protein] (R01623, EC 3.1.4.14). Catalysed by acyl carrier protein phosphodiesterase: EV46_05635.
Pyruvate => (S)-2-Acetolactate. (S)-2-Acetolactate + CO2 <=> 2 Pyruvate (R00226, EC 2.2.1.6). Catalysed by acetolactate synthase I/II/III large subunit: EV46_03225, EV46_07220, EV46_18770, EV46_18870, EV46_21095; acetolactate synthase I/III small subunit: ilvH (EV46_18765), EV46_18875; acetolactate synthase II small subunit: ilvM (EV46_21090).
(S)-2-Acetolactate => (R)-2,3-Dihydroxy-3-methylbutanoate. (R)-2,3-Dihydroxy-3-methylbutanoate + NADP+ <=> (S)-2-Acetolactate + NADPH + H+ (R04439, EC 1.1.1.86). Catalysed by ketol-acid reductoisomerase: EV46_21055.
(R)-2,3-Dihydroxy-3-methylbutanoate => 3-Methyl-2-oxobutanoic acid. (R)-2,3-Dihydroxy-3-methylbutanoate <=> 3-Methyl-2-oxobutanoic acid + H2O (R04441, EC 4.2.1.9). Catalysed by dihydroxy-acid dehydratase: EV46_21080.
Pantetheine => Pantetheine 4'-phosphate. ATP + Pantetheine <=> ADP + Pantetheine 4'-phosphate (R02971, EC 2.7.1.33). Catalysed by type I pantothenate kinase: EV46_01140.
N-((R)-Pantothenoyl)-L-cysteine => (R)-4'-Phosphopantothenoyl-L-cysteine. ATP + N-((R)-Pantothenoyl)-L-cysteine <=> ADP + (R)-4'-Phosphopantothenoyl-L-cysteine (R04391, EC 2.7.1.33). Catalysed by type I pantothenate kinase: EV46_01140.

[Other genes on the map]
/: holo-[acyl-carrier protein] synthase [EC:6.3.2.14 2.7.8.7]

[Compounds on the reference map, across all species]
CoA; Pyruvate; L-Aspartate; Adenosine 3',5'-bisphosphate; L-Cysteine; beta-Alanine; Uracil; 3-Methyl-2-oxobutanoic acid; L-Valine; Acyl-carrier protein; 5,6-Dihydrouracil; (R)-Pantoate; Spermine; Pantetheine; Pantothenate; Dephospho-CoA; 2-Dehydropantoate; (R)-4-Dehydropantoate; (R)-3,3-Dimethylmalate; Pantetheine 4'-phosphate; 3-Ureidopropionate; D-4'-Phosphopantothenate; Apo-[acyl-carrier protein]; N-((R)-Pantothenoyl)-L-cysteine; (R)-2,3-Dihydroxy-3-methylbutanoate; (R)-4'-Phosphopantothenoyl-L-cysteine; 3-Aminopropanal; Pantothenol; (S)-2-Acetolactate; (R)-4-Phosphopantoate

[Modules complete in this genome]
Valine/isoleucine biosynthesis, pyruvate => valine / 2-oxobutanoate => isoleucine (M00019)
Pantothenate biosynthesis, valine/L-aspartate => pantothenate (M00119)
Coenzyme A biosynthesis, pantothenate => CoA (M00120)

[Related pathways]
Glycolysis / Gluconeogenesis; Pyrimidine metabolism; Alanine, aspartate and glutamate metabolism; Cysteine and methionine metabolism; Arginine and proline metabolism; beta-Alanine metabolism; Propanoate metabolism
